Organism: Solanum lycopersicum
Source: MapMan bin assignment (MapMan store resource 539)

Genes assigned to this bin (5):
- CaM1 (calmodulin 1)
- CaM2 (calmodulin 2)
- CaM3 (calmodulin 3)
- CaM5 (calmodulin 5)
- CaM6 (calmodulin 6)

MapMan bin: Multi-process regulation > calcium-dependent signalling > calcium sensor (CaM)
Identifier: 27.8.1
Parent bin: Multi-process regulation > calcium-dependent signalling
